Carbohydrate metabolism > gluconeogenesis > cytosolic fructose-1,6-bisphosphatase
Cardamine hirsuta, MapMan bin assignment (PLAZA 5.0)

Identifier: 3.10.3
Parent bin: Carbohydrate metabolism > gluconeogenesis

Genes assigned to this bin (1):
- CARHR035610
